Pyrimidine biosynthesis in Marinithermus hydrothermalis DSM 14884

Genome GCF_000195335.1 (Deinococcota); 9 of 10 orthologous groups present.

- PyrB, Asparta (COG0540; Hte carbamoyltransferase, catalytic subunit): MARKY_RS07050 (WP_013704185.1, 305 aa)
- AllB, Dihydroorotase (COG0044; EC 3.5.2.3): MARKY_RS07055 (WP_013704186.1, 431 aa)
  (S)-dihydroorotate + H2O = N-carbamoyl-L-aspartate + H(+)
- PyrD, Dihydroorotate dehydrogenase (COG0167; EC 1.3.5.2): MARKY_RS07065 (WP_013704188.1, 299 aa)
  (S)-dihydroorotate + a quinone = orotate + a quinol
- PyrE, Orotate phosphoribosyltransferase (COG0461; EC 2.4.2.10): MARKY_RS09550 (WP_013704680.1, 183 aa)
  orotidine 5'-phosphate + diphosphate = orotate + 5-phospho-alpha-D-ribose 1-diphosphate
- PyrF, Orotidine-5'-phosphate decarboxylase (COG0284; EC 4.1.1.23): MARKY_RS09560 (WP_013704681.1, 267 aa)
  orotidine 5'-phosphate + H(+) = UMP + CO2
- Adk, Adenylate kinase (COG0563; EC 2.7.4.3): MARKY_RS08575 (WP_013704487.1, 184 aa)
  AMP + ATP = 2 ADP
- PyrH, Uridylate kinase (COG0528; EC 2.7.4.22): MARKY_RS05990 (WP_013703984.1, 235 aa)
  UMP + ATP = UDP + ADP
- Ndk, Nucleoside diphosphate kinase (COG0105; EC 2.7.4.6): MARKY_RS11240 (WP_013704999.1, 138 aa)
  (1) a ribonucleoside 5'-diphosphate + ATP = a ribonucleoside 5'-triphosphate + ADP. (2) a 2'-deoxyribonucleoside 5'-diphosphate + ATP = a 2'-deoxyribonucleoside 5'-triphosphate + ADP
- PyrG, CTP synthase (UTP-ammonia lyase) (COG0504; EC 6.3.4.2): MARKY_RS07165 (WP_013704208.1, 546 aa)
  UTP + L-glutamine + ATP + H2O = CTP + L-glutamate + ADP + phosphate + 2 H(+)
Not found in this genome: PyrC (COG0418)
